Enzyme classification > EC_2 transferases > EC_2.2 transferase transferring aldehyde or ketonic group
Chenopodium quinoa, MapMan bin assignment (MapMan store resource 546)

Identifier: 50.2.2
Parent bin: Enzyme classification > EC_2 transferases

Genes assigned to this bin (1):
- aur62007475-ra
